Flavone and flavonol biosynthesis - Zea mays (maize)
KEGG pathway zma00944
Organism: Zea mays (maize) (Eukaryotes > Plants > Monocots > Grass family)
Derived from the reference map by orthology, which does not show that the pathway is active here.
Class: Metabolism > Biosynthesis of other secondary metabolites

Flavones and flavonols (3-hydroxyflavones) are common flavonoids in the plant kingdom. They are synthesized as part of the flavonoid modification pathways in aglycone and glucoside forms.

Reactions:
* Apigenin => Luteolin. Apigenin + [Reduced NADPH---hemoprotein reductase] + Oxygen <=> Luteolin + [Oxidized NADPH---hemoprotein reductase] + H2O (R06537, EC 1.14.14.81, 1.14.14.82). Catalysed by flavonoid 3'-monooxygenase: 100273383, 100279887, 103653707; flavonoid 3',5'-hydroxylase: 100278079, 103639113.
* Kaempferol => Quercetin. Kaempferol + [Reduced NADPH---hemoprotein reductase] + Oxygen <=> Quercetin + [Oxidized NADPH---hemoprotein reductase] + H2O (R06538, EC 1.14.14.81, 1.14.14.82). Catalysed by flavonoid 3'-monooxygenase: 100273383, 100279887, 103653707; flavonoid 3',5'-hydroxylase: 100278079, 103639113.
* Isoquercitrin => Rutin. Isoquercitrin + UDP-L-rhamnose <=> Rutin + UDP (R04900, EC 2.4.1.159). Catalysed by flavonol-3-O-glucoside L-rhamnosyltransferase: 100192114.
* Quercetin => Myricetin. Quercetin + [Reduced NADPH---hemoprotein reductase] + Oxygen <=> Myricetin + [Oxidized NADPH---hemoprotein reductase] + H2O (R10258, EC 1.14.14.81). Catalysed by flavonoid 3',5'-hydroxylase: 100278079, 103639113.
* Kaempferol 3-O-glucoside => Kaempferol-3-O-rutinoside. Kaempferol 3-O-glucoside + UDP-L-rhamnose <=> Kaempferol-3-O-rutinoside + UDP (R12046, EC 2.4.1.159). Catalysed by flavonol-3-O-glucoside L-rhamnosyltransferase: 100192114.
